Organism: Salvia bowleyana
Source: MapMan bin assignment (PLAZA 5.0)

Genes assigned to this bin (3):
- SalBow1G0723
- SalBow1G5727
- SalBow1G7870

MapMan bin: Photosynthesis > photophosphorylation > ATP synthase complex > assembly > assembly factor (BFA1)
Identifier: 1.1.9.3.2
Parent bin: Photosynthesis > photophosphorylation > ATP synthase complex > assembly
